Primary root development

Organism: Solanum lycopersicum
Source: Plant Reactome R-SLY-9030654; GO: primary root development (GO:0080022)

Inferred computationally, by protein orthology, from the curated rice pathway; names of forms and residue numbers follow that pathway's proteins.

Parent pathway: Root structure development

Steps (the source gives no order):

(1) Expression of CINV1
Outputs: Homologues of CINV1
Compartment: cytosol
Where:
  Homologues of CINV1 = any of LOC101252138, LOC101254703

(2) Expression of DGL1
Outputs: LOC101245405
Compartment: nucleoplasm

(3) Expression of GATB
Outputs: GATB
Compartment: mitochondrial matrix

(4) Expression of GLU3
Outputs: LOC101254155
Compartment: plasma membrane

(5) Expression of GNA1
Outputs: LOC101255822
Compartment: cytosol

(6) Expression of MOGS
Outputs: LOC101267114
Compartment: endoplasmic reticulum membrane

(7) Expression of SPR1
Outputs: LOC101250362
Compartment: mitochondrion

(8) Expression of TOP1
Outputs: LOC101261043
Compartment: nucleoplasm

(9) Expression of ORC3
Outputs: LOC101250867
Compartment: nucleoplasm

(10) Proteosomal degradation of IAA13
Inputs: Homologues of OsIAA11
Compartment: nucleoplasm
Where:
  Homologues of OsIAA11 = any of LOC101055547, IAA16, IAA17, IAA7

(11) Expression of LBD1-8
Outputs: Homologues of LBD1-8
Compartment: nucleoplasm
Positive regulators: Homologues of ARF19
Where:
  Homologues of LBD1-8 = any of Solyc06g007390.3, LOC101247628, LOC101261527
  Homologues of ARF19 = any of ARF19B, ARF19A

(12) Binding of IAA13 to ARF19
Homologues of ARF19 + Homologues of OsIAA11 => ARF19:IAA13
Compartment: nucleoplasm
Negative regulators: IAA
Where:
  ARF19:IAA13 = complex of Homologues of ARF19, Homologues of OsIAA11
  IAA = indole-3-acetic acid

Genes (19): ARF19A, ARF19B, GATB, IAA16, IAA17, IAA7, LOC101055547, LOC101245405, LOC101247628, LOC101250362, LOC101250867, LOC101252138, LOC101254155, LOC101254703, LOC101255822, LOC101261043, LOC101261527, LOC101267114, Solyc06g007390.3